Organism: Hydrogenophilus thermoluteolus. Proteins placed by automatic annotation (unreviewed entries).

Member: phenylacetate--CoA ligase (EC 6.2.1.30). Genes: HPTL_0469 (A0A2Z6DWC0)
  2-phenylacetate + ATP + CoA = phenylacetyl-CoA + AMP + diphosphate [RHEA:20956]

Pathway: phenylacetate degradation (aromatic compound metabolism) in Hydrogenophilus thermoluteolus.
